# RNA processing > RNA modification > tRNA methylation > TRM8-TRM82 tRNA guanosine-methyltransferase complex > component TRM82

Organism: Solanum tuberosum
Source: MapMan bin assignment (PLAZA 5.0)

Genes assigned to this bin (1):
- LOC102591334 (tRNA (guanine-N(7)-)-methyltransferase non-catalytic subunit wdr4)

Identifier: 16.5.7.3.2
Parent bin: RNA processing > RNA modification > tRNA methylation > TRM8-TRM82 tRNA guanosine-methyltransferase complex
